Bacteriochlorophyll biosynthesis in Thiorhodococcus drewsii AZ1

Class: Porphyrin-containing compound metabolism. Proteins placed by automatic annotation (unreviewed entries).

Member: magnesium chelatase (EC 6.6.1.1). Genes: ThidrDRAFT_4062 (G2E6Z9), ThidrDRAFT_4063 (G2E700)
  protoporphyrin IX + Mg(2+) + ATP + H2O = Mg-protoporphyrin IX + ADP + phosphate + 3 H(+) [RHEA:13961]
Member: chlorophyllide a reductase (EC 1.3.7.15). Genes: ThidrDRAFT_0764 (G2DXN7)
  3-deacetyl-3-vinylbacteriochlorophyllide a + 2 oxidized [2Fe-2S]-[ferredoxin] + ADP + phosphate = chlorophyllide a + 2 reduced [2Fe-2S]-[ferredoxin] + ATP + H2O + H(+) [RHEA:37051]
  3-deacetyl-3-(1-hydroxyethyl)bacteriochlorophyllide a + 2 oxidized [2Fe-2S]-[ferredoxin] + ADP + phosphate = 3-devinyl-3-(1-hydroxyethyl)chlorophyllide a + 2 reduced [2Fe-2S]-[ferredoxin] + ATP + H2O + H(+) [RHEA:48948]
  bacteriochlorophyllide a + 2 oxidized [2Fe-2S]-[ferredoxin] + ADP + phosphate = 3-acetyl-3-devinylchlorophyllide a + 2 reduced [2Fe-2S]-[ferredoxin] + ATP + H2O + H(+) [RHEA:48944]
Other members. Genes: ThidrDRAFT_0765 (G2DXN8)
